Pathway: Glycolysis / Gluconeogenesis - Pseudomonas asturiensis
KEGG pathway past00010
Organism: Pseudomonas asturiensis (Prokaryotes > Bacteria > other Gammaproteobacteria > Pseudomonas)
Derived from the reference map by orthology, which does not show that the pathway is active here.
Class: Metabolism > Carbohydrate metabolism

Glycolysis is the process of converting glucose into pyruvate and generating small amounts of ATP (energy) and NADH (reducing power). It is a central pathway that produces important precursor metabolites: six-carbon compounds of glucose-6P and fructose-6P and three-carbon compounds of glycerone-P, glyceraldehyde-3P, glycerate-3P, phosphoenolpyruvate, and pyruvate. Acetyl-CoA, another important precursor metabolite, is produced by oxidative decarboxylation of pyruvate. When the enzyme genes of this pathway are examined in completely sequenced genomes, the reaction steps of three-carbon compounds from glycerone-P to pyruvate form a conserved core module, which is found in almost all organisms and which sometimes contains operon structures in bacterial genomes. Gluconeogenesis is a synthesis pathway of glucose from noncarbohydrate precursors. It is essentially a reversal of glycolysis with minor variations of alternative paths.

[Gluconeogenesis, oxaloacetate => fructose-6P (module M00003, complete in this genome)]
1. Oxaloacetate => Phosphoenolpyruvate. ATP + Oxaloacetate <=> ADP + Phosphoenolpyruvate + CO2 (R00341, EC 4.1.1.49). Catalysed by phosphoenolpyruvate carboxykinase (ATP): N015_25525.
2. Phosphoenolpyruvate <=> 2-Phospho-D-glycerate. 2-Phospho-D-glycerate <=> Phosphoenolpyruvate + H2O (R00658, EC 4.2.1.11). Catalysed by enolase 1/2/3: N015_07435.
3. 2-Phospho-D-glycerate <=> 3-Phospho-D-glycerate (R01518, EC 5.4.2.12). Catalysed by 2,3-bisphosphoglycerate-independent phosphoglycerate mutase: N015_02180.
4. 3-Phospho-D-glycerate <=> 3-Phospho-D-glyceroyl phosphate. ATP + 3-Phospho-D-glycerate <=> ADP + 3-Phospho-D-glyceroyl phosphate (R01512, EC 2.7.2.3). Catalysed by phosphoglycerate kinase: pgk (N015_24600).
5. 3-Phospho-D-glyceroyl phosphate <=> D-Glyceraldehyde 3-phosphate. D-Glyceraldehyde 3-phosphate + Orthophosphate + NAD+ <=> 3-Phospho-D-glyceroyl phosphate + NADH + H+ (R01061, EC 1.2.1.12). Catalysed by glyceraldehyde 3-phosphate dehydrogenase (phosphorylating): gap (N015_06220), N015_17485.
6. D-Glyceraldehyde 3-phosphate <=> Glycerone phosphate (R01015, EC 5.3.1.1). Catalysed by triosephosphate isomerase (TIM): N015_04940.
7. Glycerone phosphate + D-Glyceraldehyde 3-phosphate <=> D-Fructose 1,6-bisphosphate. D-Fructose 1,6-bisphosphate <=> Glycerone phosphate + D-Glyceraldehyde 3-phosphate (R01068, EC 4.1.2.13). Catalysed by fructose-bisphosphate aldolase, class II: fba (N015_24580).
8. D-Fructose 1,6-bisphosphate => D-Fructose 6-phosphate. D-Fructose 1,6-bisphosphate + H2O <=> D-Fructose 6-phosphate + Orthophosphate (R00762, EC 3.1.3.11). Catalysed by fructose-1,6-bisphosphatase I: N015_02480.

[Pyruvate oxidation, pyruvate => acetyl-CoA (module M00307, complete in this genome)]
1. Pyruvate + Thiamin diphosphate => 2-(alpha-Hydroxyethyl)thiamine diphosphate. Pyruvate + Thiamin diphosphate <=> 2-(alpha-Hydroxyethyl)thiamine diphosphate + CO2 (R00014, EC 1.2.4.1). Catalysed by pyruvate dehydrogenase E1 component: aceE (N015_03130).
2. 2-(alpha-Hydroxyethyl)thiamine diphosphate + Enzyme N6-(lipoyl)lysine <=> [Dihydrolipoyllysine-residue acetyltransferase] S-acetyldihydrolipoyllysine + Thiamin diphosphate (R03270, EC 1.2.4.1). Catalysed by pyruvate dehydrogenase E1 component: aceE.
3. [Dihydrolipoyllysine-residue acetyltransferase] S-acetyldihydrolipoyllysine <=> Acetyl-CoA + Enzyme N6-(dihydrolipoyl)lysine. Acetyl-CoA + Enzyme N6-(dihydrolipoyl)lysine <=> CoA + [Dihydrolipoyllysine-residue acetyltransferase] S-acetyldihydrolipoyllysine (R02569, EC 2.3.1.12). Catalysed by pyruvate dehydrogenase E2 component (dihydrolipoyllysine-residue acetyltransferase): aceF (N015_03125).
* Alternative to steps 1-3: Pyruvate => Acetyl-CoA. Pyruvate + CoA + NAD+ <=> Acetyl-CoA + CO2 + NADH + H+ (R00209, EC 1.2.1.104). Catalysed by pyruvate dehydrogenase E1 component: aceE; dihydrolipoyl dehydrogenase: lpdA (N015_16895); pyruvate dehydrogenase E2 component (dihydrolipoyllysine-residue acetyltransferase): aceF.
4. Enzyme N6-(dihydrolipoyl)lysine <=> Enzyme N6-(lipoyl)lysine. Enzyme N6-(dihydrolipoyl)lysine + NAD+ <=> Enzyme N6-(lipoyl)lysine + NADH + H+ (R07618, EC 1.8.1.4). Catalysed by dihydrolipoyl dehydrogenase: lpdA.

[Glycolysis (Embden-Meyerhof pathway), glucose => pyruvate (module M00001, partly present)]
1. alpha-D-Glucose => alpha-D-Glucose 6-phosphate. ATP + alpha-D-Glucose <=> ADP + alpha-D-Glucose 6-phosphate (R01786, EC 2.7.1.2). Catalysed by glucokinase: N015_06230.
2. alpha-D-Glucose 6-phosphate <=> D-Fructose 6-phosphate (R13199, EC 5.3.1.9). Catalysed by glucose-6-phosphate isomerase: N015_05030.
3. D-Fructose 6-phosphate => D-Fructose 1,6-bisphosphate. Reaction R00756 or R05805. No gene is listed for this step.
4. D-Fructose 1,6-bisphosphate <=> Glycerone phosphate + D-Glyceraldehyde 3-phosphate. Reaction R01068 (fba), as in step 7 of module M00003.
5. Glycerone phosphate <=> D-Glyceraldehyde 3-phosphate. Reaction R01015 (N015_04940), as in step 6 of module M00003.
6. D-Glyceraldehyde 3-phosphate <=> 3-Phospho-D-glyceroyl phosphate. Reaction R01061 (gap, N015_17485), as in step 5 of module M00003.
7. 3-Phospho-D-glyceroyl phosphate <=> 3-Phospho-D-glycerate. Reaction R01512 (pgk), as in step 4 of module M00003.
8. 3-Phospho-D-glycerate <=> 2-Phospho-D-glycerate. Reaction R01518 (N015_02180), as in step 3 of module M00003.
9. 2-Phospho-D-glycerate <=> Phosphoenolpyruvate. Reaction R00658 (N015_07435), as in step 2 of module M00003.
10. Phosphoenolpyruvate => Pyruvate. ATP + Pyruvate <=> ADP + Phosphoenolpyruvate (R00200, EC 2.7.1.40). Catalysed by pyruvate kinase: pyk (N015_21320).

[Further reactions]
* alpha-D-Glucose <=> beta-D-Glucose (R01602, EC 5.1.3.3). Catalysed by aldose 1-epimerase: N015_26315, N015_15070.
* beta-D-Glucose => beta-D-Glucose 6-phosphate. ATP + beta-D-Glucose <=> ADP + beta-D-Glucose 6-phosphate (R01600, EC 2.7.1.2). Catalysed by glucokinase: N015_06230.
* alpha-D-Glucose 6-phosphate <=> beta-D-Glucose 6-phosphate (R02739, EC 5.1.3.15, 5.3.1.9). Catalysed by glucose-6-phosphate 1-epimerase: N015_01215; glucose-6-phosphate isomerase: N015_05030.
* alpha-D-Glucose 6-phosphate <=> beta-D-Fructose 6-phosphate (R02740, EC 5.3.1.9). Catalysed by glucose-6-phosphate isomerase: N015_05030.
* D-Glyceraldehyde 3-phosphate => 3-Phospho-D-glycerate. D-Glyceraldehyde 3-phosphate + NADP+ + H2O <=> 3-Phospho-D-glycerate + NADPH + H+ (R01058, EC 1.2.1.9). Catalysed by glyceraldehyde-3-phosphate dehydrogenase (NADP+): N015_11915.
* Pyruvate <=> Phosphoenolpyruvate. ATP + Pyruvate + H2O <=> AMP + Phosphoenolpyruvate + Orthophosphate (R00199, EC 2.7.9.2). Catalysed by pyruvate, water dikinase: ppsA (N015_16460).
* Acetyl-CoA => Acetate. ATP + Acetate + CoA <=> ADP + Acetyl-CoA + Orthophosphate (R00229, EC 6.2.1.13). Catalysed by acetate---CoA ligase (ADP-forming): N015_12560.
* Acetate => Acetyl-CoA. ATP + Acetate + CoA <=> AMP + Diphosphate + Acetyl-CoA (R00235, EC 6.2.1.1). Catalysed by acetyl-CoA synthetase: acs (N015_09835).
* Acetaldehyde <=> Acetate. Acetaldehyde + NAD+ + H2O <=> Acetate + NADH + H+ (R00710, EC 1.2.1.3). Catalysed by aldehyde dehydrogenase (NAD+): N015_09985, N015_18405.
* Acetaldehyde <=> Acetate. Acetaldehyde + NADP+ + H2O <=> Acetate + NADPH + H+ (R00711, EC 1.2.1.-). Catalysed by aldehyde dehydrogenase: N015_23265.
* Ethanol <=> Acetaldehyde. Ethanol + NADP+ <=> Acetaldehyde + NADPH + H+ (R00746, EC 1.1.1.2). Catalysed by alcohol dehydrogenase (NADP+): N015_14770, N015_16990.
* Ethanol <=> Acetaldehyde. Ethanol + NAD+ <=> Acetaldehyde + NADH + H+ (R00754, EC 1.1.1.1). Catalysed by alcohol dehydrogenase: N015_07815; S-(hydroxymethyl)glutathione dehydrogenase / alcohol dehydrogenase: N015_07455; alcohol dehydrogenase, propanol-preferring: adhP (N015_13935).
* D-Glucose 1-phosphate <=> alpha-D-Glucose 6-phosphate (R00959, EC 5.4.2.2). Catalysed by phosphoglucomutase: N015_12710; phosphomannomutase / phosphoglucomutase: N015_00145.

[Compounds on the reference map, across all species]
Pyruvate; Acetyl-CoA; D-Glucose; Acetate; Oxaloacetate; Thiamin diphosphate; Phosphoenolpyruvate; Acetaldehyde; D-Fructose 6-phosphate; D-Glucose 1-phosphate; Glycerone phosphate; D-Glyceraldehyde 3-phosphate; (S)-Lactate; 3-Phospho-D-glycerate; beta-D-Glucose; 3-Phospho-D-glyceroyl phosphate; alpha-D-Glucose; D-Fructose 1,6-bisphosphate; Ethanol; 2-Phospho-D-glycerate; alpha-D-Glucose 6-phosphate; 2,3-Bisphospho-D-glycerate; beta-D-Glucose 6-phosphate; Salicin; 2-(alpha-Hydroxyethyl)thiamine diphosphate; Arbutin; Arbutin 6-phosphate; Salicin 6-phosphate; Enzyme N6-(lipoyl)lysine; Enzyme N6-(dihydrolipoyl)lysine; [Dihydrolipoyllysine-residue acetyltransferase] S-acetyldihydrolipoyllysine

[Modules complete in this genome]
* Glycolysis, core module involving three-carbon compounds (M00002)
* Gluconeogenesis, oxaloacetate => fructose-6P (M00003)
* Pyruvate oxidation, pyruvate => acetyl-CoA (M00307)

[Related pathways]
* Citrate cycle (TCA cycle); Pentose phosphate pathway; Starch and sucrose metabolism; Pyruvate metabolism; Propanoate metabolism; Carbon fixation by Calvin cycle
